Hypericibacter-adhaerens (paromita98/RECONSTRUCTION-OF-GENOME-SCALE-METABOLIC-MODEL): UTP and CTP dephosphorylation II
Organism: Hypericibacter adhaerens
7 reactions and 17 genes.

reaction | equation | compartment | EC | gene rule | PMID
ATP phosphohydrolase (protein-secreting) | H2O + ATP => Phosphate + H+ + ADP | cytosol | 7.1.2.2, 3.6.3.14 | NZ_CP042582_1_5217949_5216423 or NZ_CP042582_1_1174458_1175528 or NZ_CP042582_1_1185364_1184279 or NZ_CP042582_1_1493488_1494483 or NZ_CP042582_1_2163517_2164590 or NZ_CP042582_1_2177406_2176384 or NZ_CP042582_1_2292031_2292870 or NZ_CP042582_1_2459916_2458855 or NZ_CP042582_1_2898009_2897002 or NZ_CP042582_1_3239736_3238672 or NZ_CP042582_1_3393399_3392464 or NZ_CP042582_1_3405335_3406087 or NZ_CP042582_1_4635718_4634663 or NZ_CP042582_1_4856798_4857874 or NZ_CP042582_1_5208186_5207281 or NZ_CP042582_1_5802232_5801198 | -
UTP phosphohydrolase | H2O + UTP => Phosphate + H+ + UDP | cytosol | 3.6.1.15 | - | -
GTP phosphohydrolase (vesicle-releasing) | H2O + GTP => Phosphate + H+ + GDP | cytosol | 3.6.1.15 | - | -
UTP:ammonia ligase(ADP-forming) | NH3 + ATP + UTP => Phosphate + 2 H+ + ADP + CTP | cytosol | 6.3.4.2 | NZ_CP042582_1_2542453_2540831 | -
CTP phosphohydrolase | H2O + CTP => Phosphate + H+ + CDP | cytosol | 3.6.1.15 | - | -
UTP:L-glutamine amido-ligase (ADP-forming) | H2O + ATP + L-Glutamine + UTP => Phosphate + 2 H+ + ADP + L-Glutamate + CTP | cytosol | 6.3.4.2 | NZ_CP042582_1_2542453_2540831 | -
ITP phosphohydrolase | H2O + ITP => Phosphate + H+ + IDP | cytosol | 3.6.1.15 | - | -

Genes: NZ_CP042582_1_5217949_5216423, NZ_CP042582_1_1174458_1175528, NZ_CP042582_1_1185364_1184279, NZ_CP042582_1_1493488_1494483, NZ_CP042582_1_2163517_2164590, NZ_CP042582_1_2177406_2176384, NZ_CP042582_1_2292031_2292870, NZ_CP042582_1_2459916_2458855, NZ_CP042582_1_2898009_2897002, NZ_CP042582_1_3239736_3238672, NZ_CP042582_1_3393399_3392464, NZ_CP042582_1_3405335_3406087, NZ_CP042582_1_4635718_4634663, NZ_CP042582_1_4856798_4857874, NZ_CP042582_1_5208186_5207281, NZ_CP042582_1_5802232_5801198, NZ_CP042582_1_2542453_2540831